MapMan bin: Vesicle trafficking > Coat protein II (COPII) coatomer machinery > coat protein complex > Sec23/24 cargo adaptor subcomplex > Sec23 component
Species: Ostreococcus lucimarinus
Database: MapMan bin assignment (Mercator4 X4, Ensembl Plants 39)
Identifier: 22.4.1.3.1
Parent bin: Vesicle trafficking > Coat protein II (COPII) coatomer machinery > coat protein complex > Sec23/24 cargo adaptor subcomplex

Genes assigned to this bin (2):
- OSTLU_16541 (hypothetical protein)
- OSTLU_33543 (predicted protein)
